AGORA2 Candidatus Saccharimonas aalborgensis: Transport, extracellular
Organism: Candidatus Saccharimonas aalborgensis
94 reactions and 8 genes.

1. 1,2 diacylglycerol transport (extracellular to cytoplasm, n-C18:0)
   1,2-Diacyl-sn-glycerol (dioctadecanoyl, n-C18:0) [extracellular space] => 1,2-Diacyl-sn-glycerol (dioctadecanoyl, n-C18:0) [cytosol]

2. 4-Hydroxybenzoate transport via proton symport
   4-hydroxybenzoate [extracellular space] + H+ [extracellular space] <=> 4-hydroxybenzoate [cytosol] + H+ [cytosol]
   MetaNetX MNXR5264

3. acgam[c] transport via proton symport
   N-acetyl-D-glucosamine [extracellular space] + H+ [extracellular space] <=> N-acetyl-D-glucosamine [cytosol] + H+ [cytosol]
   MetaNetX MNXR29572

4. N-acetyl-D-mannosamine proton symport
   N-acetyl-D-mannosamine [extracellular space] + H+ [extracellular space] <=> N-acetyl-D-mannosamine [cytosol] + H+ [cytosol]
   MetaNetX MNXR79895

5. acetate transporter
   Acetate [extracellular space] <=> Acetate [cytosol]

6. adenine transport in via proton symport, reversible
   Adenine [extracellular space] + H+ [extracellular space] <=> Adenine [cytosol] + H+ [cytosol]

7. L-alanyl-L-aspartate transport via ABC system
   L-alanyl-L-aspartate [extracellular space] + ATP [cytosol] + H2O [cytosol] => ADP [cytosol] + L-alanyl-L-aspartate [cytosol] + H+ [cytosol] + phosphate [cytosol]
   Genes: Candidatus_Saccharimonas_aalborgensis.RAST.CDS.221
   MetaNetX MNXR66728

8. L-alanyl-L-glutamine transport via ABC system
   L-alanyl-L-glutamine [extracellular space] + ATP [cytosol] + H2O [cytosol] => ADP [cytosol] + L-alanyl-L-glutamine [cytosol] + H+ [cytosol] + phosphate [cytosol]
   Genes: Candidatus_Saccharimonas_aalborgensis.RAST.CDS.221
   MetaNetX MNXR66733

9. L-alanyl-L-glutamate transport via ABC system
   L-alanyl-L-glutamate [extracellular space] + ATP [cytosol] + H2O [cytosol] => ADP [cytosol] + L-alanyl-L-glutamate [cytosol] + H+ [cytosol] + phosphate [cytosol]
   Genes: Candidatus_Saccharimonas_aalborgensis.RAST.CDS.221
   MetaNetX MNXR27782

10. L-alanylglycine transport via ABC system
   L-alanylglycine [extracellular space] + ATP [cytosol] + H2O [cytosol] => ADP [cytosol] + L-alanylglycine [cytosol] + H+ [cytosol] + phosphate [cytosol]
   Genes: Candidatus_Saccharimonas_aalborgensis.RAST.CDS.221
   MetaNetX MNXR66734

11. L-alanyl-L-histidine transport via ABC system
   L-alanyl-L-histidine [extracellular space] + ATP [cytosol] + H2O [cytosol] => ADP [cytosol] + L-alanyl-L-histidine [cytosol] + H+ [cytosol] + phosphate [cytosol]
   Genes: Candidatus_Saccharimonas_aalborgensis.RAST.CDS.221
   MetaNetX MNXR66735

12. L-alanyl-L-leucine transport via ABC system
   L-alanyl-L-leucine [extracellular space] + ATP [cytosol] + H2O [cytosol] => ADP [cytosol] + L-alanyl-L-leucine [cytosol] + H+ [cytosol] + phosphate [cytosol]
   Genes: Candidatus_Saccharimonas_aalborgensis.RAST.CDS.221
   MetaNetX MNXR66736

13. L-alanyl-L-threonine transport via ABC system
   L-alanyl-L-threonine [extracellular space] + ATP [cytosol] + H2O [cytosol] => ADP [cytosol] + L-alanyl-L-threonine [cytosol] + H+ [cytosol] + phosphate [cytosol]
   Genes: Candidatus_Saccharimonas_aalborgensis.RAST.CDS.221
   MetaNetX MNXR79909

14. L-Alanine Reversible Transport via Proton Symport
   L-alanine [extracellular space] + H+ [extracellular space] <=> L-alanine [cytosol] + H+ [cytosol]
   MetaNetX MNXR95704

15. S-adenosyl-L-methionine transport in via proton symport
   S-Adenosyl-L-methionine [extracellular space] + H+ [extracellular space] => S-Adenosyl-L-methionine [cytosol] + H+ [cytosol]
   MetaNetX MNXR703

16. L arginine transport in via proton symport
   L-arginine [extracellular space] + H+ [extracellular space] => L-arginine [cytosol] + H+ [cytosol]
   MetaNetX MNXR786

17. L-asparagine reversible transport via proton symport
   L-asparagine [extracellular space] + H+ [extracellular space] <=> L-asparagine [cytosol] + H+ [cytosol]
   MetaNetX MNXR849

18. L-aspartate reversible transport via proton symport
   L-aspartate [extracellular space] + H+ [extracellular space] <=> L-aspartate [cytosol] + H+ [cytosol]
   MetaNetX MNXR873

19. Calcium transport via proton antiport, irreversible
   calcium(2+) [extracellular space] + H+ [cytosol] => calcium(2+) [cytosol] + H+ [extracellular space]
   MetaNetX MNXR1036

20. cadmium transport out via ABC system, EC 3.6.3.3, 3.6.3.46
   ATP [cytosol] + Cadmium [cytosol] + H2O [cytosol] => ADP [cytosol] + Cadmium [extracellular space] + H+ [cytosol] + phosphate [cytosol]
   Genes: Candidatus_Saccharimonas_aalborgensis.RAST.CDS.195 or Candidatus_Saccharimonas_aalborgensis.RAST.CDS.164 or Candidatus_Saccharimonas_aalborgensis.RAST.CDS.315
   MetaNetX MNXR19981

21. cadmium transport out via antiport, reversible
   Cadmium [cytosol] + H+ [extracellular space] + potassium [extracellular space] <=> Cadmium [extracellular space] + H+ [cytosol] + potassium [cytosol]
   Genes: Candidatus_Saccharimonas_aalborgensis.RAST.CDS.158
   MetaNetX MNXR79902

22. potassium transport via uniport reversible (facilitated diffusion)
   potassium [extracellular space] <=> potassium [cytosol]
   MetaNetX MNXR3189

23. Zinc transport out via antiport
   H+ [extracellular space] + potassium [extracellular space] + Zinc [cytosol] <=> H+ [cytosol] + potassium [cytosol] + Zinc [extracellular space]
   Genes: Candidatus_Saccharimonas_aalborgensis.RAST.CDS.158
   MetaNetX MNXR27629

24. L-cysteinylglycine transport via ABC system
   ATP [cytosol] + L-cysteinylglycine [extracellular space] + H2O [cytosol] => ADP [cytosol] + L-cysteinylglycine [cytosol] + H+ [cytosol] + phosphate [cytosol]
   Genes: Candidatus_Saccharimonas_aalborgensis.RAST.CDS.221
   MetaNetX MNXR1130

25. CMP transport via proton symport irreversible
   CMP [extracellular space] + H+ [extracellular space] => CMP [cytosol] + H+ [cytosol]

26. CO2 Transporter via Diffusion
   CO2 [extracellular space] <=> CO2 [cytosol]
   MetaNetX MNXR96810

27. CoA transporter
   CoA [extracellular space] => CoA [cytosol]

28. cobalt transport in/out via permease (no H+)
   Co2+ [cytosol] <=> Co2+ [extracellular space]
   MetaNetX MNXR82021

29. M-diaminopimelic acid ABC transport
   meso-2,6-Diaminoheptanedioate [extracellular space] + ATP [cytosol] + H2O [cytosol] => meso-2,6-Diaminoheptanedioate [cytosol] + ADP [cytosol] + H+ [cytosol] + phosphate [cytosol]
   MetaNetX MNXR1433

30. iron (II) transport via ABC system
   ATP [cytosol] + Fe2+ [extracellular space] + H2O [cytosol] => ADP [cytosol] + Fe2+ [cytosol] + H+ [cytosol] + phosphate [cytosol]
   MetaNetX MNXR2211

31. iron (III) transport via ABC system, EC 3.6.3.30
   ATP [cytosol] + Fe3+ [extracellular space] + H2O [cytosol] => ADP [cytosol] + Fe3+ [cytosol] + H+ [cytosol] + phosphate [cytosol]
   MetaNetX MNXR2227

32. Folate Transport via Proton Symport
   Folate [extracellular space] + H+ [extracellular space] <=> Folate [cytosol] + H+ [cytosol]
   MetaNetX MNXR99612

33. D-glucose transport via ABC system, EC 3.6.3.17
   ATP [cytosol] + D-glucose [extracellular space] + H2O [cytosol] => ADP [cytosol] + D-glucose [cytosol] + H+ [cytosol] + phosphate [cytosol]
   MetaNetX MNXR93922

34. L-glutamine reversible transport via proton symport
   L-glutamine [extracellular space] + H+ [extracellular space] <=> L-glutamine [cytosol] + H+ [cytosol]

35. Glycyl-L-asparagine transport via ABC system
   ATP [cytosol] + Glycyl-L-asparagine [extracellular space] + H2O [cytosol] => ADP [cytosol] + Glycyl-L-asparagine [cytosol] + H+ [cytosol] + phosphate [cytosol]
   Genes: Candidatus_Saccharimonas_aalborgensis.RAST.CDS.221
   MetaNetX MNXR66738

36. Glycyl-L-aspartate transport via ABC system
   ATP [cytosol] + Glycyl-L-aspartate [extracellular space] + H2O [cytosol] => ADP [cytosol] + Glycyl-L-aspartate [cytosol] + H+ [cytosol] + phosphate [cytosol]
   Genes: Candidatus_Saccharimonas_aalborgensis.RAST.CDS.221
   MetaNetX MNXR66732

37. glycerol-3-phosphate transport in via proton symport
   Glycerol 3-phosphate [extracellular space] + H+ [extracellular space] <=> Glycerol 3-phosphate [cytosol] + H+ [cytosol]
   MetaNetX MNXR27795

38. Gly-Cys ABC transporter
   ATP [cytosol] + Gly-Cys [extracellular space] + H2O [cytosol] => ADP [cytosol] + Gly-Cys [cytosol] + H+ [cytosol] + phosphate [cytosol]
   Genes: Candidatus_Saccharimonas_aalborgensis.RAST.CDS.221
   MetaNetX MNXR29608

39. Glycerol Transport via Channel
   Glycerol [cytosol] <=> Glycerol [extracellular space]
   Genes: Candidatus_Saccharimonas_aalborgensis.RAST.CDS.121
   MetaNetX MNXR100343

40. Glycyl-L-glutamine transport via ABC system
   ATP [cytosol] + Glycyl-L-glutamine [extracellular space] + H2O [cytosol] => ADP [cytosol] + Glycyl-L-glutamine [cytosol] + H+ [cytosol] + phosphate [cytosol]
   Genes: Candidatus_Saccharimonas_aalborgensis.RAST.CDS.221
   MetaNetX MNXR66739

41. Glycyl-L-glutamate transport via ABC system
   ATP [cytosol] + Glycyl-L-glutamate [extracellular space] + H2O [cytosol] => ADP [cytosol] + Glycyl-L-glutamate [cytosol] + H+ [cytosol] + phosphate [cytosol]
   Genes: Candidatus_Saccharimonas_aalborgensis.RAST.CDS.221
   MetaNetX MNXR66729

42. Transport of Glycylleucine by the Apical Pept1 Amino Acid Transporters
   Glycylleucine [extracellular space] + H+ [extracellular space] => Glycylleucine [cytosol] + H+ [cytosol]
   Genes: Candidatus_Saccharimonas_aalborgensis.RAST.CDS.221
   MetaNetX MNXR100350

43. Glycyl-L-methionine transport via ABC system
   ATP [cytosol] + Glycyl-L-methionine [extracellular space] + H2O [cytosol] => ADP [cytosol] + Glycyl-L-methionine [cytosol] + H+ [cytosol] + phosphate [cytosol]
   Genes: Candidatus_Saccharimonas_aalborgensis.RAST.CDS.221
   MetaNetX MNXR66730

44. Glycyl-L-phenylalanine transport via ABC system
   ATP [cytosol] + Glycylphenylalanine [extracellular space] + H2O [cytosol] => ADP [cytosol] + Glycylphenylalanine [cytosol] + H+ [cytosol] + phosphate [cytosol]
   Genes: Candidatus_Saccharimonas_aalborgensis.RAST.CDS.221
   MetaNetX MNXR29610

45. Glycyl-L-proline transport via ABC system
   ATP [cytosol] + Glycylproline [extracellular space] + H2O [cytosol] => ADP [cytosol] + Glycylproline [cytosol] + H+ [cytosol] + phosphate [cytosol]
   Genes: Candidatus_Saccharimonas_aalborgensis.RAST.CDS.221
   MetaNetX MNXR27780

46. Glycyl-L-tyrosine transport via ABC system
   ATP [cytosol] + Glycyl-L-tyrosine [extracellular space] + H2O [cytosol] => ADP [cytosol] + Glycyl-L-tyrosine [cytosol] + H+ [cytosol] + phosphate [cytosol]
   Genes: Candidatus_Saccharimonas_aalborgensis.RAST.CDS.221
   MetaNetX MNXR29611

47. guanosine transport in via proton symport
   Guanosine [extracellular space] + H+ [extracellular space] => Guanosine [cytosol] + H+ [cytosol]
   MetaNetX MNXR100434

48. Nucleoside transport (GTP) irreversible
   GTP [extracellular space] => GTP [cytosol]

49. Hydrogen Peroxide Transport via Diffusion
   Hydrogen peroxide [extracellular space] <=> Hydrogen peroxide [cytosol]
   MetaNetX MNXR98640

50. H2O Transport via Diffusion
   H2O [extracellular space] <=> H2O [cytosol]
   MetaNetX MNXR98641

51. hydrogen transport
   Hydrogen [cytosol] <=> Hydrogen [extracellular space]
   MetaNetX MNXR69200

52. Heme transport via ABC system, EC 3.6.3.41
   ATP [cytosol] + H2O [cytosol] + Protoheme [extracellular space] => ADP [cytosol] + H+ [cytosol] + Protoheme [cytosol] + phosphate [cytosol]
   MetaNetX MNXR76153

53. Mercury (Hg+2) ABC transporter
   ATP [cytosol] + H2O [cytosol] + Hg2+ [cytosol] => ADP [cytosol] + H+ [cytosol] + Hg2+ [extracellular space] + phosphate [cytosol]
   Genes: Candidatus_Saccharimonas_aalborgensis.RAST.CDS.315 or Candidatus_Saccharimonas_aalborgensis.RAST.CDS.195 or Candidatus_Saccharimonas_aalborgensis.RAST.CDS.164
   MetaNetX MNXR2956

54. L-histidine reversible transport via proton symport
   H+ [extracellular space] + L-histidine [extracellular space] <=> H+ [cytosol] + L-histidine [cytosol]
   MetaNetX MNXR2972

55. L-isoleucine reversible transport via proton symport
   H+ [extracellular space] + L-isoleucine [extracellular space] <=> H+ [cytosol] + L-isoleucine [cytosol]
   MetaNetX MNXR3095

56. Lanosterol transport
   lanosterol [extracellular space] <=> lanosterol [cytosol]
   MetaNetX MNXR101014

57. L-leucine reversible transport via proton symport
   H+ [extracellular space] + L-leucine [extracellular space] <=> H+ [cytosol] + L-leucine [cytosol]
   MetaNetX MNXR3223

58. L-methionyl-L-alanine transport via ABC system
   ATP [cytosol] + H2O [cytosol] + L-methionyl-L-alanine [extracellular space] => ADP [cytosol] + H+ [cytosol] + L-methionyl-L-alanine [cytosol] + phosphate [cytosol]
   Genes: Candidatus_Saccharimonas_aalborgensis.RAST.CDS.221
   MetaNetX MNXR79907

59. L-methionine reversible transport via proton symport
   H+ [extracellular space] + L-methionine [extracellular space] <=> H+ [cytosol] + L-methionine [cytosol]

60. magnesium transport via ABC system, EC 3.6.3.2
   ATP [cytosol] + H2O [cytosol] + magnesium [extracellular space] => ADP [cytosol] + H+ [cytosol] + magnesium [cytosol] + phosphate [cytosol]
   MetaNetX MNXR3513

61. Menaquinone secretion (menaquinone 7)
   Menaquinone 7 [extracellular space] => Menaquinone 7 [cytosol]
   MetaNetX MNXR80882

62. manganese transport in via proton symport
   H+ [extracellular space] + Mn2+ [extracellular space] => H+ [cytosol] + Mn2+ [cytosol]
   Genes: Candidatus_Saccharimonas_aalborgensis.RAST.CDS.919 or Candidatus_Saccharimonas_aalborgensis.RAST.CDS.575
   MetaNetX MNXR69476

63. Nitrous oxide transport, diffusion
   Nitrous oxide [extracellular space] <=> Nitrous oxide [cytosol]

64. NADH:flavorubredoxin oxidoreductase, reversible, EC 1.7.99.7
   H+ + NADH + 2 Nitric oxide <=> H2O + Nitrous oxide + NAD+  (cytosol)
   MetaNetX MNXR3817

65. Nitrogen transport, diffusion
   Nitrogen [extracellular space] <=> Nitrogen [cytosol]
   MetaNetX MNXR3686

66. Uptake of Nicotinic Acid
   Nicotinate [extracellular space] => Nicotinate [cytosol]
   MetaNetX MNXR3743

67. NADP transporter
   NADP+ [extracellular space] => NADP+ [cytosol]

68. nark
   Nitrite [cytosol] => Nitrite [extracellular space]
   MetaNetX MNXR3781

69. Transport of Ammonium ion, EC 3.2.1.18
   Ammonium [extracellular space] <=> Ammonium [cytosol]
   MetaNetX MNXR82602

70. Transport of Nitric Oxide (Diffusion)
   Nitric oxide [extracellular space] <=> Nitric oxide [cytosol]
   MetaNetX MNXR101998

71. O2 transport in via diffusion
   O2 [extracellular space] => O2 [cytosol]

72. Octadecanoate transport via proton symport
   H+ [extracellular space] + octadecanoate (n-C18:0) [extracellular space] => H+ [cytosol] + octadecanoate (n-C18:0) [cytosol]
   MetaNetX MNXR3943

73. Fatty Acid Transport via Diffusion
   octadecanoate (n-C18:0) [extracellular space] <=> octadecanoate (n-C18:0) [cytosol]
   MetaNetX MNXR3942

74. Lead (Pb+2) ABC transporter
   ATP [cytosol] + H2O [cytosol] + Lead [cytosol] => ADP [cytosol] + H+ [cytosol] + Lead [extracellular space] + phosphate [cytosol]
   Genes: Candidatus_Saccharimonas_aalborgensis.RAST.CDS.195 or Candidatus_Saccharimonas_aalborgensis.RAST.CDS.164 or Candidatus_Saccharimonas_aalborgensis.RAST.CDS.315
   MetaNetX MNXR94339

75. L-phenylalanine reversible transport via proton symport
   H+ [extracellular space] + L-phenylalanine [extracellular space] <=> H+ [cytosol] + L-phenylalanine [cytosol]
   MetaNetX MNXR29122

76. Pantothenate transport via ECF transporter
   ATP [cytosol] + H2O [cytosol] + (R)-Pantothenate [extracellular space] => ADP [cytosol] + H+ [cytosol] + phosphate [cytosol] + (R)-Pantothenate [cytosol]

77. L-Proline Reversible Transport via Proton Symport
   H+ [extracellular space] + L-proline [extracellular space] <=> H+ [cytosol] + L-proline [cytosol]
   MetaNetX MNXR103211

78. putrescine transport in via proton symport
   H+ [extracellular space] + Putrescine [extracellular space] => H+ [cytosol] + Putrescine [cytosol]
   MetaNetX MNXR4520

79. Transport of Pyridoxal
   Pyridoxal [extracellular space] <=> Pyridoxal [cytosol]
   MetaNetX MNXR103370

80. riboflavin transport in via proton symport reversible
   H+ [extracellular space] + Riboflavin [extracellular space] <=> H+ [cytosol] + Riboflavin [cytosol]
   MetaNetX MNXR4624

81. Siroheme transport via ABC system
   ATP [cytosol] + H2O [cytosol] + Siroheme [extracellular space] => ADP [cytosol] + H+ [cytosol] + phosphate [cytosol] + Siroheme [cytosol]

82. sulfate transport in via proton symport
   H+ [extracellular space] + sulfate [extracellular space] <=> H+ [cytosol] + sulfate [cytosol]
   MetaNetX MNXR4870

83. succinate transport via proton symport
   H+ [extracellular space] + Succinate [extracellular space] <=> H+ [cytosol] + Succinate [cytosol]
   MetaNetX MNXR4949

84. Thiamine Transport in via Proton Antiport
   H+ [cytosol] + Thiamin [extracellular space] <=> H+ [extracellular space] + Thiamin [cytosol]
   MetaNetX MNXR104829

85. L-threonine reversible transport via proton symport
   H+ [extracellular space] + L-threonine [extracellular space] <=> H+ [cytosol] + L-threonine [cytosol]
   MetaNetX MNXR5067

86. L-tryptophan reversible transport via proton symport
   H+ [extracellular space] + L-tryptophan [extracellular space] <=> H+ [cytosol] + L-tryptophan [cytosol]
   MetaNetX MNXR5145

87. L-tyrosine reversible transport via proton symport
   H+ [extracellular space] + L-tyrosine [extracellular space] <=> H+ [cytosol] + L-tyrosine [cytosol]
   MetaNetX MNXR5180

88. uracil transport in via proton symport reversible
   H+ [extracellular space] + uracil [extracellular space] <=> H+ [cytosol] + uracil [cytosol]
   MetaNetX MNXR5294

89. L-valine reversible transport via proton symport
   H+ [extracellular space] + L-valine [extracellular space] <=> H+ [cytosol] + L-valine [cytosol]
   MetaNetX MNXR5323

90. Major Facilitator(MFS) TCDB:2.A.1.14.6
   Chloride [extracellular space] <=> Chloride [cytosol]
   MetaNetX MNXR1218

91. Copper transport via ABC system, EC 3.6.3.4
   ATP [cytosol] + Cu2+ [extracellular space] + H2O [cytosol] => ADP [cytosol] + Cu2+ [cytosol] + H+ [cytosol] + phosphate [cytosol]
   Genes: Candidatus_Saccharimonas_aalborgensis.RAST.CDS.315 or Candidatus_Saccharimonas_aalborgensis.RAST.CDS.195 or Candidatus_Saccharimonas_aalborgensis.RAST.CDS.164
   MetaNetX MNXR19990

92. Copper export via ATPase, EC 3.6.3, 3.6.3.4
   ATP [cytosol] + Cu2+ [cytosol] + H2O [cytosol] => ADP [cytosol] + Cu2+ [extracellular space] + H+ [cytosol] + phosphate [cytosol]
   Genes: Candidatus_Saccharimonas_aalborgensis.RAST.CDS.315 or Candidatus_Saccharimonas_aalborgensis.RAST.CDS.164 or Candidatus_Saccharimonas_aalborgensis.RAST.CDS.195
   MetaNetX MNXR19990

93. spermidine transport via ABC system, EC 3.6.3.31
   ATP [cytosol] + H2O [cytosol] + Spermidine [extracellular space] => ADP [cytosol] + H+ [cytosol] + phosphate [cytosol] + Spermidine [cytosol]
   MetaNetX MNXR29075

94. spermidine transport out via proton antiport
   H+ [extracellular space] + Spermidine [cytosol] => H+ [cytosol] + Spermidine [extracellular space]